Organism: Antarcticibacterium flavum. Proteins placed by automatic annotation (unreviewed entries).

Member: aldose 1-epimerase (EC 5.1.3.3). Genes: FHG64_04600 (A0A5B7X7H3)
  alpha-D-glucose = beta-D-glucose [RHEA:10264]

Pathway: hexose metabolism (carbohydrate metabolism) in Antarcticibacterium flavum.
